Organism: Streptomyces violaceoruber. Proteins placed by automatic annotation (unreviewed entries).

Other members. Genes: pafA (B1H20_05145, A0A1V0U6V2)

Pathway: protein pupylation (protein modification) in Streptomyces violaceoruber.
